NAD(+) biosynthesis in Ruania alkalisoli

Class: Cofactor biosynthesis. Proteins placed by automatic annotation (unreviewed entries).

Sub-pathway: iminoaspartate from L-aspartate (oxidase route)
Step 1 of 1: L-aspartate oxidase (EC 1.4.3.16). Genes: nadB (IM660_05160, A0A7M1SVR6)
  L-aspartate + O2 = iminosuccinate + H2O2 [RHEA:25876]

Sub-pathway: nicotinate D-ribonucleotide from nicotinate
Step 1 of 1: nicotinate phosphoribosyltransferase (EC 6.3.4.21). Genes: IM660_06460 (A0A7M1SWG1)
  5-phospho-alpha-D-ribose 1-diphosphate + nicotinate + ATP + H2O = nicotinate beta-D-ribonucleotide + ADP + phosphate + diphosphate [RHEA:36163]

Sub-pathway: quinolinate from iminoaspartate
Step 1 of 1: quinolinate synthase (EC 2.5.1.72). Genes: nadA (IM660_05165, A0A7M1SW25)
  iminosuccinate + dihydroxyacetone phosphate = quinolinate + phosphate + 2 H2O + H(+) [RHEA:25888]

Sub-pathway: nicotinate D-ribonucleotide from quinolinate
Step 1 of 1: nicotinate-nucleotide diphosphorylase (carboxylating) (EC 2.4.2.19). Genes: IM660_05155 (A0A7M1SYH8)
  nicotinate beta-D-ribonucleotide + CO2 + diphosphate = quinolinate + 5-phospho-alpha-D-ribose 1-diphosphate + 2 H(+) [RHEA:12733]

Sub-pathway: deamido-NAD(+) from nicotinate D-ribonucleotide
Step 1 of 1: nicotinate-nucleotide adenylyltransferase (EC 2.7.7.18). Genes: nadD (IM660_12175, A0A7M1SPE2)
  nicotinate beta-D-ribonucleotide + ATP + H(+) = deamido-NAD(+) + diphosphate [RHEA:22860]

Sub-pathway: NAD(+) from deamido-NAD(+) (L-Gln route)
Step 1 of 1: NAD(+) synthase (glutamine-hydrolyzing) (EC 6.3.5.1). Genes: nadE (IM660_10690, A0A7M1SP31)
  deamido-NAD(+) + L-glutamine + ATP + H2O = L-glutamate + AMP + diphosphate + NAD(+) + H(+) [RHEA:24384]
